A KEGG organism pathway
Organism: Phenylobacterium parvum (Prokaryotes > Bacteria > Alphaproteobacteria > Phenylobacterium)
The steps and any description are KEGG's general ones. This genome's genes are matched to them by orthology.
Only part of this genome's gene assignments is listed here.

Reaction sequence 1 (genes listed for only part of it):
Step 1: Pantothenate => D-4'-Phosphopantothenate. Reaction R03018.
Step 2: D-4'-Phosphopantothenate => (R)-4'-Phosphopantothenoyl-L-cysteine. CTP + D-4'-Phosphopantothenate + L-Cysteine <=> CMP + Diphosphate + (R)-4'-Phosphopantothenoyl-L-cysteine (R04231, EC 6.3.2.5). Catalysed by phosphopantothenoylcysteine decarboxylase / phosphopantothenate---cysteine ligase: coaBC (HYN04_13315).
Step 3: (R)-4'-Phosphopantothenoyl-L-cysteine => Pantetheine 4'-phosphate. (R)-4'-Phosphopantothenoyl-L-cysteine <=> Pantetheine 4'-phosphate + CO2 (R03269, EC 4.1.1.36). Catalysed by phosphopantothenoylcysteine decarboxylase / phosphopantothenate---cysteine ligase: coaBC.
Step 4: Pantetheine 4'-phosphate <=> Dephospho-CoA. ATP + Pantetheine 4'-phosphate <=> Diphosphate + Dephospho-CoA (R03035, EC 2.7.7.3). Catalysed by pantetheine-phosphate adenylyltransferase: HYN04_08680.
Step 5: Dephospho-CoA => CoA. Reaction R00130.

Further reactions:
3-Methyl-2-oxobutanoic acid => 2-Dehydropantoate. 5,10-Methylenetetrahydrofolate + 3-Methyl-2-oxobutanoic acid + H2O <=> Tetrahydrofolate + 2-Dehydropantoate (R01226, EC 2.1.2.11). Catalysed by 3-methyl-2-oxobutanoate hydroxymethyltransferase: panB (HYN04_05915).
3-Aminopropanal => beta-Alanine. 3-Aminopropanal + NAD+ + H2O <=> beta-Alanine + NADH + H+ (R00904, EC 1.2.1.3). Catalysed by aldehyde dehydrogenase (NAD+): HYN04_02745.
Pantetheine 4'-phosphate <=> Dephospho-CoA. Dephospho-CoA + H2O <=> Pantetheine 4'-phosphate + AMP (R03036, EC 3.6.1.9). Catalysed by nucleoside triphosphate diphosphatase: HYN04_06710.
CoA + Apo-[acyl-carrier protein] => Acyl-carrier protein + Adenosine 3',5'-bisphosphate. CoA + Apo-[acyl-carrier protein] <=> Adenosine 3',5'-bisphosphate + Acyl-carrier protein (R01625, EC 2.7.8.7). Catalysed by holo-[acyl-carrier protein] synthase: HYN04_07495.
(R)-2,3-Dihydroxy-3-methylbutanoate => 3-Methyl-2-oxobutanoic acid. (R)-2,3-Dihydroxy-3-methylbutanoate <=> 3-Methyl-2-oxobutanoic acid + H2O (R04441, EC 4.2.1.9). Catalysed by dihydroxy-acid dehydratase: ilvD (HYN04_07895).

This pathway is Pantothenate and CoA biosynthesis - Phenylobacterium parvum.
KEGG pathway phb00770
Class: Metabolism > Metabolism of cofactors and vitamins

Modules complete in this genome:
Valine/isoleucine biosynthesis, pyruvate => valine / 2-oxobutanoate => isoleucine (M00019)
Coenzyme A biosynthesis, pantothenate => CoA (M00120)
